AMP biosynthesis via salvage pathway in Dorea phocaeensis

Class: Purine metabolism. Proteins placed by automatic annotation (unreviewed entries).

Sub-pathway: AMP from ADP
Step 1 of 1: adenylate kinase (EC 2.7.4.3). Genes: adk (G5A66_06385, A0A850HIN2)
  AMP + ATP = 2 ADP [RHEA:12973]
